Molybdopterin biosynthesis in Nocardia huaxiensis

Class: Cofactor biosynthesis. Proteins placed by automatic annotation (unreviewed entries).

Member: molybdopterin molybdotransferase (EC 2.10.1.1). Genes: H0264_09820 (A0A7D6VBN3), H0264_12790 (A0A7D6VE99), H0264_33930 (A0A7D6ZHW0)
  adenylyl-molybdopterin + molybdate = Mo-molybdopterin + AMP + H(+) [RHEA:35047]
Member: GTP 3',8-cyclase (EC 4.1.99.22). Genes: moaA (H0264_33925, A0A7D6ZG40)
  GTP + AH2 + S-adenosyl-L-methionine = (8S)-3',8-cyclo-7,8-dihydroguanosine 5'-triphosphate + 5'-deoxyadenosine + L-methionine + A + H(+) [RHEA:49576]
Member: cyclic pyranopterin monophosphate synthase (EC 4.6.1.17). Genes: moaC (H0264_33935, A0A7D6V8G1)
  (8S)-3',8-cyclo-7,8-dihydroguanosine 5'-triphosphate = cyclic pyranopterin phosphate + diphosphate [RHEA:49580]
